Organism: candidate division MSBL1 archaeon SCGC-AAA259E19. Proteins placed by automatic annotation (unreviewed entries).

Sub-pathway: coproporphyrinogen-III from 5-aminolevulinate
Step 1 of 4: porphobilinogen synthase (EC 4.2.1.24). Genes: AKJ65_08300 (A0A133UCK0)
  2 5-aminolevulinate = porphobilinogen + 2 H2O + H(+) [RHEA:24064]

Pathway: protoporphyrin-IX biosynthesis (porphyrin-containing compound metabolism) in candidate division MSBL1 archaeon SCGC-AAA259E19.
